One subsystem of Path2Models BMID000000141232, a genome-scale metabolic model of Burkholderia vietnamiensis (strain G4 / LMG 22486): 25 reactions and 33 genes.
The model assigns no subsystems; reactions are grouped by the KEGG pathway of their KEGG reaction, so a group may be only a fragment of its pathway. Arrows are two-way because the pipeline did not curate directions.

- (6R)-5,10-methylenetetrahydrofolate + dUMP <-> dTMP + dihydrofolate(2-) in the intracellular. 5,10-Methylenetetrahydrofolate:dUMP C-methyltransferase (EC 2.1.1.45), encoded by Bcep1808_1005 or MetaCyc_GJNA_1036_MONOMER. KEGG R02101.
- H(+) + NADH(2-) + dihydrofolate(2-) <-> (6S)-5,6,7,8-tetrahydrofolate + NAD(+) in the intracellular. 5,6,7,8-tetrahydrofolate:NAD+ oxidoreductase (EC 1.5.1.3), encoded by Bcep1808_1002. KEGG R00936.
- H(+) + NADH(2-) + folate <-> dihydrofolate(2-) + NAD(+) in the intracellular. dihydrofolate:NAD+ oxidoreductase (EC 1.5.1.3), encoded by Bcep1808_1002. KEGG R02235.
- H(+) + dihydrofolate(2-) + NADPH <-> NADP(+) + (6S)-5,6,7,8-tetrahydrofolate in the intracellular. 5,6,7,8-tetrahydrofolate:NADP+ oxidoreductase (EC 1.5.1.3), encoded by Bcep1808_1002 or MetaCyc_GJNA_1033_MONOMER. KEGG R00939.
- H(+) + NADPH + folate <-> dihydrofolate(2-) + NADP(+) in the intracellular. dihydrofolate:NADP+ oxidoreductase (EC 1.5.1.3), encoded by Bcep1808_1002. KEGG R02236.
- H(+) + (6R)-5,10-methylenetetrahydrofolate + NADPH <-> 5-methyltetrahydrofolate(2-) + NADP(+) in the intracellular. 5-methyltetrahydrofolate:NADP+ oxidoreductase (EC 1.5.1.20, 1.7.99.5), encoded by Bcep1808_0234. KEGG R01224.
- L-methionine zwitterion + (6S)-5,6,7,8-tetrahydrofolate <-> homocysteine zwitterion + 5-methyltetrahydrofolate(2-) in the intracellular. 5-Methyltetrahydrofolate:L-homocysteine S-methyltransferase (EC 2.1.1.13, 2.1.1.14), encoded by Bcep1808_3011 or Bcep1808_3012 or Bcep1808_3537 or MetaCyc_GJNA_3084_MONOMER or MetaCyc_GJNA_3085_MONOMER. KEGG R00946.
- H(+) + NADH(2-) + (6R)-5,10-methylenetetrahydrofolate <-> 5-methyltetrahydrofolate(2-) + NAD(+) in the intracellular. 5-methyltetrahydrofolate:NAD+ oxidoreductase (EC 1.5.1.20), encoded by Bcep1808_0234 or MetaCyc_GJNA_238_MONOMER. KEGG R07168.
- 2 H(+) + 2 reduced ferredoxin + (6R)-5,10-methylenetetrahydrofolate <-> 2 oxidized ferredoxin + 5-methyltetrahydrofolate(2-) in the intracellular. 5-methyltetrahydrofolate:ferredoxin oxidoreductase (EC 1.5.7.1), encoded by Bcep1808_0234 or MetaCyc_GJNA_238_MONOMER. KEGG R01217.
- H(+) + 5-methyltetrahydrofolate(2-) + dimethyl sulfide <-> trimethylsulfonium + (6S)-5,6,7,8-tetrahydrofolate in the intracellular. Trimethylsulfonium:tetrahydrofolate N-methyltransferase (EC 2.1.1.19), no gene assigned. KEGG R02573.
- H(+) + N(2)-formyl-N(1)-(5-phospho-D-ribosyl)glycinamide(2-) + (6S)-5,6,7,8-tetrahydrofolate <-> 10-formyltetrahydrofolate(2-) + N(1)-(5-phospho-D-ribosyl)glycinamide(1-) in the intracellular. 10-Formyltetrahydrofolate:5'-phosphoribosylglycinamide formyltransferase (EC 2.1.2.2), encoded by Bcep1808_2408 or Bcep1808_2588 or Bcep1808_0656 or MetaCyc_GJNA_2659_MONOMER. KEGG R04325.
- 10-formyltetrahydrofolate(2-) + 5-amino-1-(5-phospho-D-ribosyl)imidazole-4-carboxamide(2-) <-> 5-formamido-1-(5-phospho-D-ribosyl)imidazole-4-carboxamide(2-) + (6S)-5,6,7,8-tetrahydrofolate in the intracellular. 10-Formyltetrahydrofolate:5'-phosphoribosyl-5-amino-4-imidazolecarboxamide formyltransferase (EC 2.1.2.3), encoded by Bcep1808_0656 or Bcep1808_2408 or Bcep1808_2588 or MetaCyc_GJNA_678_MONOMER. KEGG R04560.
- (6R)-5,10-methylenetetrahydrofolate + H2O + glycine <-> L-serine + (6S)-5,6,7,8-tetrahydrofolate in the intracellular. 5,10-Methylenetetrahydrofolate:glycine hydroxymethyltransferase (EC 2.1.2.1), encoded by Bcep1808_0738 or Bcep1808_3423 or Bcep1808_3948 or Bcep1808_7032 or Bcep1808_0151 or MetaCyc_GJNA_761_MONOMER or MetaCyc_GJNA_3499_MONOMER or MetaCyc_GJNA_4029_MONOMER or MetaCyc_GJNA_7121_MONOMER. KEGG R00945.
- NH4(+) + dihydrolipoylprotein + (6R)-5,10-methylenetetrahydrofolate <-> (6S)-5,6,7,8-tetrahydrofolate + S(8)-aminomethyldihydrolipoylprotein in the intracellular. S-aminomethyldihydrolipoylprotein:(6S)-tetrahydrofolate aminomethyltransferase (ammonia-forming) (EC 2.1.2.10), encoded by Bcep1808_0151 or Bcep1808_0738 or Bcep1808_3423 or Bcep1808_3948 or Bcep1808_7032. KEGG R04125.
- H2O + 10-formyltetrahydrofolate(2-) <-> H(+) + formate + (6S)-5,6,7,8-tetrahydrofolate in the intracellular. 10-Formyltetrahydrofolate amidohydrolase (EC 3.5.1.10), encoded by Bcep1808_2886 or Bcep1808_3412 or MetaCyc_GJNA_2958_MONOMER or MetaCyc_GJNA_3488_MONOMER. KEGG R00944.
- ATP + formate + (6S)-5,6,7,8-tetrahydrofolate <-> 10-formyltetrahydrofolate(2-) + ADP + phosphate in the intracellular. Formate:tetrahydrofolate ligase (ADP-forming) (EC 3.5.4.9, 6.3.4.3), encoded by Bcep1808_0656 or Bcep1808_2408 or Bcep1808_2588 or MetaCyc_GJNA_2278_MONOMER. KEGG R00943.
- H2O + (6R)-5,10-methenyltetrahydrofolate <-> H(+) + 10-formyltetrahydrofolate(2-) in the intracellular. 5,10-Methenyltetrahydrofolate 5-hydrolase (decyclizing) (EC 3.5.4.9, 6.3.4.3), encoded by Bcep1808_2220 or MetaCyc_GJNA_2278_MONOMER. KEGG R01655.
- (6S)-5,6,7,8-tetrahydrofolate + N-formylmethionyl-tRNA(fMet) <-> 10-formyltetrahydrofolate(2-) + Met-tRNA(Met) in the intracellular. 10-Formyltetrahydrofolate:L-methionyl-tRNA N-formyltransferase (EC 2.1.2.9), encoded by Bcep1808_1788 or Bcep1808_3285. KEGG R03940.
- H2O + N(1)-(5-phospho-D-ribosyl)glycinamide(1-) + (6R)-5,10-methenyltetrahydrofolate <-> 2 H(+) + N(2)-formyl-N(1)-(5-phospho-D-ribosyl)glycinamide(2-) + (6S)-5,6,7,8-tetrahydrofolate in the intracellular. R04326 (EC 2.1.2.2), encoded by Bcep1808_2408 or Bcep1808_2588. KEGG R04326.
- 2 H(+) + 2 NADH(2-) + folate <-> (6S)-5,6,7,8-tetrahydrofolate + 2 NAD(+) in the intracellular. 5,6,7,8-tetrahydrofolate:NAD+ oxidoreductase (EC 1.5.1.3), encoded by Bcep1808_1002. KEGG R00937.
- (6R)-5,10-methylenetetrahydrofolate + NAD(+) <-> NADH(2-) + (6R)-5,10-methenyltetrahydrofolate in the intracellular. 5,10-methylenetetrahydrofolate:NAD+ oxidoreductase (EC 1.5.1.15, 1.5.1.5), encoded by Bcep1808_2220 or MetaCyc_GJNA_2278_MONOMER. KEGG R01218.
- (6R)-5,10-methylenetetrahydrofolate + NADP(+) <-> (6R)-5,10-methenyltetrahydrofolate + NADPH in the intracellular. 5,10-methylenetetrahydrofolate:NADP+ oxidoreductase (EC 1.5.1.5), encoded by Bcep1808_2220 or MetaCyc_GJNA_2278_MONOMER. KEGG R01220.
- H2O + (6R)-5,10-methenyltetrahydrofolate <-> H(+) + 5-Formyltetrahydrofolate in the intracellular. S-Aminomethyldihydrolipoylprotein:(6S)-tetrahydrofolate aminomethyltransferase (ammonia-forming) (EC 2.1.2.10), encoded by Bcep1808_0151. KEGG R02300.
- 2 H(+) + 2 NADPH + folate <-> 2 NADP(+) + (6S)-5,6,7,8-tetrahydrofolate in the intracellular. 5,6,7,8-tetrahydrofolate:NADP+ oxidoreductase (EC 1.5.1.3), encoded by Bcep1808_1002. KEGG R00940.
- D-alanine zwitterion + (6R)-5,10-methylenetetrahydrofolate + H2O <-> 2-methylserine zwitterion + (6S)-5,6,7,8-tetrahydrofolate in the intracellular. 5,10-Methylenetetrahydrofolate:D-alanine 2-hydroxymethyltransferase (EC 2.1.2.7), encoded by Bcep1808_0151 or Bcep1808_0738 or Bcep1808_3423 or Bcep1808_3948 or Bcep1808_7032. KEGG R01225.

Genes: Bcep1808_2408, Bcep1808_2588, Bcep1808_0656, MetaCyc_GJNA_2659_MONOMER, MetaCyc_GJNA_678_MONOMER, Bcep1808_1005, MetaCyc_GJNA_1036_MONOMER, Bcep1808_0738, Bcep1808_3423, Bcep1808_3948, Bcep1808_7032, Bcep1808_0151, MetaCyc_GJNA_761_MONOMER, MetaCyc_GJNA_3499_MONOMER, MetaCyc_GJNA_4029_MONOMER, MetaCyc_GJNA_7121_MONOMER, Bcep1808_3011, Bcep1808_3012, Bcep1808_3537, MetaCyc_GJNA_3084_MONOMER, MetaCyc_GJNA_3085_MONOMER, Bcep1808_2886, Bcep1808_3412, MetaCyc_GJNA_2958_MONOMER, MetaCyc_GJNA_3488_MONOMER, Bcep1808_1002, MetaCyc_GJNA_1033_MONOMER, Bcep1808_0234, MetaCyc_GJNA_238_MONOMER, Bcep1808_2220, MetaCyc_GJNA_2278_MONOMER, Bcep1808_1788, Bcep1808_3285

Subsystem: One carbon pool by folate